L-proline degradation into L-glutamate in Geothermobacter ehrlichii

Class: Amino-acid degradation. Proteins placed by automatic annotation (unreviewed entries).

Sub-pathway: L-glutamate from L-proline
Step 1 of 2: proline dehydrogenase (EC 1.5.5.2). Genes: EDC39_104165 (A0A5D3WKA3)
  L-proline + a quinone = (S)-1-pyrroline-5-carboxylate + a quinol + H(+) [RHEA:23784]
Step 2 of 2: L-glutamate gamma-semialdehyde dehydrogenase (EC 1.2.1.88). Genes: EDC39_104166 (A0A5D3WKW6)
  L-glutamate 5-semialdehyde + NAD(+) + H2O = L-glutamate + NADH + 2 H(+) [RHEA:30235]
